Suzetrigine mechanism for pain relief
Organism: Sus scrofa. WikiPathways WP5558.
This pathway was inferred from Homo sapiens pathway WP5558.gpml (WP5558_r140521) with a 100.0% conversion rate.
Classified as: pain receptor cell; drug pathway; peripheral sensory neuron; sensory neuron of dorsal root ganglion

Suzetrigine (trade name Journavx) is an oral medication used to manage moderate to severe acute pain. It is a non-opioid, small-molecule analgesic that functions by selectively inhibiting Nav1.8-dependent pain signaling pathways in the peripheral nervous system. Unlike opioids, suzetrigine is non-addictive.

Inspired by Figure 2 in Cho et al. (2025)00028-8).

Steps of the pathway (the order is not curated; it follows the arrows of the diagram):
1. Na⁺ -- Na⁺
2. Nociceptor leads to Pain

Also drawn, without a connecting line: SCN10A; Na⁺

Gene products (1): SCN10A

Small molecules: Na⁺ (CHEBI:29101), Suzetrigine (DrugBank DB18927)

Diagram labels: Brain; Extracellular; Intracellular; Spinal cord; Pain signal (Action potential); Nociceptor
References:
- Cho, Eun Bee et al. (2025) Suzetrigine for moderate to severe acute pain Trends in Phamacological Sciences. PMID 40133193